Organism: Danio rerio
Source: CellChatDB

Ligand -> receptor pairs (+ joins subunits):
m17 -> cntfr+osmr (secreted signaling; KEGG: mmu04060)
clcf1 -> cntfr+osmr (secreted signaling; KEGG: mmu04060)

Ligand-side genes: clcf1; m17
Receptor genes: cntfr; osmr

Signalling family: LIFR signalling